KBase model GCF_000018365.1: Pantothenate and CoA biosynthesis
Organism: Thermococcus onnurineus NA1
11 reactions and 6 genes.
The model file names no subsystems; reactions are grouped by the subsystem or pathway that their identifiers have in BiGG, VMH, KEGG or MetaCyc, so a group may be only a fragment of its pathway.

1. ATP:pantothenate 4'-phosphotransferase, EC 2.7.1.33
   ATP + PAN <=> ADP + H+ + 4-phosphopantothenate  (cytosol)
   Genes: TON_RS07745

2. (R)-4'-Phosphopantothenate:L-cysteine ligase, EC 6.3.2.5
   CTP + L-Cysteine + 4-phosphopantothenate => PPi + CMP + 2 H+ + (R)-4'-Phosphopantothenoyl-L-cysteine  (cytosol)
   Genes: coaBC [TON_RS04100]

3. N-[(R)-4'-Phosphopantothenoyl]-L-cysteine carboxy-lyase, EC 4.1.1.36
   H+ + (R)-4'-Phosphopantothenoyl-L-cysteine => CO2 + Phosphopantetheine  (cytosol)
   Genes: coaBC [TON_RS04100]

4. ATP:pantetheine-4'-phosphate adenylyltransferase, EC 2.7.7.3
   ATP + Phosphopantetheine <=> PPi + Dephospho-CoA  (cytosol)
   Genes: coaD [TON_RS08360]

5. ATP:dephospho-CoA 3'-phosphotransferase, EC 2.7.1.24
   ATP + Dephospho-CoA => ADP + CoA + H+  (cytosol)
   Genes: TON_RS06795 and TON_RS07345

6. (R)-4'-Phosphopantothenate:L-cysteine ligase, EC 6.3.2.5, 6.3.2.51
   ATP + L-Cysteine + 4-phosphopantothenate => PPi + AMP + 2 H+ + (R)-4'-Phosphopantothenoyl-L-cysteine  (cytosol)
   Genes: coaBC [TON_RS04100]

7. 2,3-Dihydroxy-3-methylbutanoate:NADP+ oxidoreductase (isomerizing), EC 1.1.1.86
   NADPH + H+ + ALCTT => NADP + 2,3-Dihydroxy-isovalerate  (cytosol)

8. 2,3-Dihydroxy-3-methylbutanoate hydro-lyase, EC 4.2.1.9
   2,3-Dihydroxy-isovalerate => H2O + 3-Methyl-2-oxobutanoate  (cytosol)

9. 5,10-Methylenetetrahydrofolate:3-methyl-2-oxobutanoate hydroxymethyltransferase, EC 2.1.2.11
   H2O + 3-Methyl-2-oxobutanoate + 5-10-Methylenetetrahydrofolate <=> Tetrahydrofolate + 2-Dehydropantoate  (cytosol)
   Genes: panB [TON_RS03695]

10. (R)-Pantoate:NADP+ 2-oxidoreductase, EC 1.1.1.169
   NADPH + H+ + 2-Dehydropantoate => NADP + Pantoate  (cytosol)

11. CoA:apo-[acyl-carrier-protein] pantetheinephosphotransferase, EC 2.7.8.-, 2.7.8.7
   CoA + apo-ACP => Adenosine 3-5-bisphosphate + ACP  (cytosol)